GMP biosynthesis in Pseudidiomarina planktonica

Class: Purine metabolism. Proteins placed by automatic annotation (unreviewed entries).

Sub-pathway: GMP from XMP (L-Gln route)
Step 1 of 1: GMP synthase (glutamine-hydrolyzing) (EC 6.3.5.2). Genes: guaA (SAMN06297229_2212, A0A1Y6FX78)
  XMP + L-glutamine + ATP + H2O = GMP + L-glutamate + AMP + diphosphate + 2 H(+) [RHEA:11680]
